# Propanoate metabolism - Capillimicrobium parvum
KEGG pathway sbae00640
Organism: Capillimicrobium parvum (Prokaryotes > Bacteria > Actinomycetota > Capillimicrobium)
Derived from the reference map by orthology, which does not show that the pathway is active here.
Class: Metabolism > Carbohydrate metabolism

## Propanoyl-CoA metabolism, propanoyl-CoA => succinyl-CoA (module M00741, partly present)
1) Propanoyl-CoA => (S)-Methylmalonyl-CoA. ATP + Propanoyl-CoA + HCO3- <=> ADP + Orthophosphate + (S)-Methylmalonyl-CoA (R01859, EC 6.4.1.3). Catalysed by acetyl-CoA/propionyl-CoA/long-chain acyl-CoA carboxylase, biotin carboxylase, biotin carboxyl carrier protein: carB_2 (DSM104329_05311).
2) (S)-Methylmalonyl-CoA <=> (R)-Methylmalonyl-CoA. (R)-Methylmalonyl-CoA <=> (S)-Methylmalonyl-CoA (R02765, EC 5.1.99.1). Catalysed by methylmalonyl-CoA/ethylmalonyl-CoA epimerase: DSM104329_01238, epi (DSM104329_05660).
3) (R)-Methylmalonyl-CoA <=> Succinyl-CoA (R00833, EC 5.4.99.2). Catalysed by methylmalonyl-CoA mutase, N-terminal domain: mcm_2 (DSM104329_03406), scpA_2 (DSM104329_05296); methylmalonyl-CoA mutase, C-terminal domain: DSM104329_01237.

## Further reactions
* Propanoyl-CoA <=> Propenoyl-CoA. Electron-transferring flavoprotein + Propanoyl-CoA <=> Reduced electron-transferring flavoprotein + Propenoyl-CoA (R04432, EC 1.3.8.1). Catalysed by butyryl-CoA dehydrogenase: acdA_5 (DSM104329_01419).
* Propenoyl-CoA <=> 3-Hydroxypropionyl-CoA. 3-Hydroxypropionyl-CoA <=> Propenoyl-CoA + H2O (R03045, EC 4.2.1.17). Catalysed by 3-hydroxyacyl-CoA dehydrogenase / enoyl-CoA hydratase / 3-hydroxybutyryl-CoA epimerase: fadJ_2 (DSM104329_02812).
* 3-Oxopropanoate => Acetyl-CoA. 3-Oxopropanoate + CoA + NAD+ <=> Acetyl-CoA + CO2 + NADH + H+ (R00705, EC 1.2.1.18, 1.2.1.27). Catalysed by malonate-semialdehyde dehydrogenase (acetylating) / methylmalonate-semialdehyde dehydrogenase: iolA (DSM104329_01702).
* 3-Oxopropanoate => Acetyl-CoA. 3-Oxopropanoate + CoA + NADP+ <=> Acetyl-CoA + CO2 + NADPH + H+ (R00706, EC 1.2.1.18). Catalysed by malonate-semialdehyde dehydrogenase (acetylating) / methylmalonate-semialdehyde dehydrogenase: iolA.
* Propanoyl-CoA <=> Propionyladenylate. Propionyladenylate + CoA <=> AMP + Propanoyl-CoA (R00926, EC 6.2.1.1). Catalysed by acetyl-CoA synthetase: acsA_1 (DSM104329_01461), acsA_2 (DSM104329_01784), acsA_5 (DSM104329_03920).
* Propionyladenylate <=> Propanoate. ATP + Propanoate <=> Diphosphate + Propionyladenylate (R01354, EC 6.2.1.1). Catalysed by acetyl-CoA synthetase: acsA_1, acsA_2, acsA_5.
* Enzyme N6-(dihydrolipoyl)lysine => Enzyme N6-(lipoyl)lysine. Enzyme N6-(dihydrolipoyl)lysine + NAD+ <=> Enzyme N6-(lipoyl)lysine + NADH + H+ (R07618, EC 1.8.1.4). Catalysed by dihydrolipoyl dehydrogenase: pdhD (DSM104329_00304), lpdA (DSM104329_01509).
* Propanoate <=> Propanoyl phosphate. ATP + Propanoate <=> ADP + Propanoyl phosphate (R01353, EC 2.7.2.1). Catalysed by acetate kinase: ackA (DSM104329_01499).
* beta-Alanine <=> 3-Oxopropanoate. beta-Alanine + 2-Oxoglutarate <=> 3-Oxopropanoate + L-Glutamate (R00908, EC 2.6.1.19). Catalysed by 4-aminobutyrate aminotransferase: davT (DSM104329_02356).
* Acetyl-CoA => Malonyl-CoA. ATP + Acetyl-CoA + HCO3- <=> ADP + Orthophosphate + Malonyl-CoA (R00742, EC 6.4.1.2). Catalysed by acetyl-CoA carboxylase, biotin carboxylase subunit: accC_1 (DSM104329_00777), accC_3 (DSM104329_03377); acetyl-CoA carboxylase biotin carboxyl carrier protein: accB_2 (DSM104329_03378), yngHB (DSM104329_04584); acetyl-CoA/propionyl-CoA/long-chain acyl-CoA carboxylase, biotin carboxylase, biotin carboxyl carrier protein: carB_2.
* Malonyl-CoA <=> Acetyl-CoA. Malonyl-CoA + Pyruvate <=> Acetyl-CoA + Oxaloacetate (R00353, EC 2.1.3.1). Catalysed by methylmalonyl-CoA carboxyltransferase 12S subunit: DSM104329_02823.
* (S)-Methylmalonate semialdehyde => Propanoyl-CoA. (S)-Methylmalonate semialdehyde + CoA + NAD+ <=> Propanoyl-CoA + CO2 + NADH + H+ (R00935, EC 1.2.1.27). Catalysed by malonate-semialdehyde dehydrogenase (acetylating) / methylmalonate-semialdehyde dehydrogenase: iolA.
* Succinate <=> Succinyl-CoA. ATP + Succinate + CoA <=> ADP + Orthophosphate + Succinyl-CoA (R00405, EC 6.2.1.5). Catalysed by succinyl-CoA synthetase alpha subunit: sucD_1 (DSM104329_01821), sucD_2 (DSM104329_05319); succinyl-CoA synthetase beta subunit: sucC_2 (DSM104329_05318), sucC_1 (DSM104329_01822).
